Carbon fixation in photosynthetic organisms - Pyricularia pennisetigena
KEGG pathway ppei00710
Organism: Pyricularia pennisetigena (Eukaryotes > Fungi > Ascomycetes > Sordariomycetes)
The steps and any description are KEGG's general ones. This genome's genes are matched to them by orthology.
Class: Metabolism > Energy metabolism

Reductive pentose phosphate cycle (Calvin cycle) (module M00165, partly present):
1. CO2 + D-Ribulose 1,5-bisphosphate => 3-Phospho-D-glycerate. Reaction R00024. No gene is listed for this step.
2. 3-Phospho-D-glycerate => 3-Phospho-D-glyceroyl phosphate. ATP + 3-Phospho-D-glycerate <=> ADP + 3-Phospho-D-glyceroyl phosphate (R01512, EC 2.7.2.3). Catalysed by phosphoglycerate kinase: PpBr36_03436.
3. 3-Phospho-D-glyceroyl phosphate => D-Glyceraldehyde 3-phosphate. D-Glyceraldehyde 3-phosphate + Orthophosphate + NAD+ <=> 3-Phospho-D-glyceroyl phosphate + NADH + H+ (R01061, EC 1.2.1.12). Catalysed by glyceraldehyde 3-phosphate dehydrogenase (phosphorylating): PpBr36_08056.
4. D-Glyceraldehyde 3-phosphate <=> Glycerone phosphate (R01015, EC 5.3.1.1). Catalysed by triosephosphate isomerase (TIM): PpBr36_00584, PpBr36_09501.
5. D-Glyceraldehyde 3-phosphate + Glycerone phosphate => D-Fructose 1,6-bisphosphate. D-Fructose 1,6-bisphosphate <=> Glycerone phosphate + D-Glyceraldehyde 3-phosphate (R01068, EC 4.1.2.13). Catalysed by fructose-bisphosphate aldolase, class II: PpBr36_03877, PpBr36_08920, PpBr36_09503.
6. D-Fructose 1,6-bisphosphate => D-Fructose 6-phosphate. D-Fructose 1,6-bisphosphate + H2O <=> D-Fructose 6-phosphate + Orthophosphate (R00762, EC 3.1.3.11). Catalysed by fructose-1,6-bisphosphatase I: PpBr36_00574.
7. D-Fructose 6-phosphate + D-Glyceraldehyde 3-phosphate <=> D-Erythrose 4-phosphate + D-Xylulose 5-phosphate (R01067, EC 2.2.1.1). Catalysed by transketolase: PpBr36_07060.
8. D-Erythrose 4-phosphate + Glycerone phosphate => Sedoheptulose 1,7-bisphosphate. Sedoheptulose 1,7-bisphosphate <=> Glycerone phosphate + D-Erythrose 4-phosphate (R01829, EC 4.1.2.13). Catalysed by fructose-bisphosphate aldolase, class II: PpBr36_03877, PpBr36_08920, PpBr36_09503.
9. From the product of step 7: D-Erythrose 4-phosphate + D-Fructose 6-phosphate => Sedoheptulose 7-phosphate + D-Glyceraldehyde 3-phosphate. Sedoheptulose 7-phosphate + D-Glyceraldehyde 3-phosphate <=> D-Erythrose 4-phosphate + D-Fructose 6-phosphate (R08575, EC 2.2.1.2). Catalysed by transaldolase: PpBr36_09818, PpBr36_10291.
10. From the product of step 8: Sedoheptulose 1,7-bisphosphate => Sedoheptulose 7-phosphate. Sedoheptulose 1,7-bisphosphate + H2O <=> Sedoheptulose 7-phosphate + Orthophosphate (R01845, EC 3.1.3.37). Catalysed by sedoheptulose-bisphosphatase: PpBr36_03723.
11. Sedoheptulose 7-phosphate + D-Glyceraldehyde 3-phosphate <=> D-Ribose 5-phosphate + D-Xylulose 5-phosphate (R01641, EC 2.2.1.1). Catalysed by transketolase: PpBr36_07060.
12. D-Ribose 5-phosphate <=> D-Ribulose 5-phosphate (R01056, EC 5.3.1.6). Catalysed by ribose 5-phosphate isomerase A: PpBr36_04597; ribose 5-phosphate isomerase B: PpBr36_03875.
13. From the product of step 11: D-Xylulose 5-phosphate => D-Ribulose 5-phosphate. D-Ribulose 5-phosphate <=> D-Xylulose 5-phosphate (R01529, EC 5.1.3.1). Catalysed by ribulose-phosphate 3-epimerase: PpBr36_08634.
14. D-Ribulose 5-phosphate => D-Ribulose 1,5-bisphosphate. Reaction R01523. No gene is listed for this step.

C4-dicarboxylic acid cycle, phosphoenolpyruvate carboxykinase type (module M00170, partly present):
1. Phosphoenolpyruvate => Oxaloacetate. Reaction R00345. No gene is listed for this step.
2. Oxaloacetate <=> L-Aspartate. L-Aspartate + 2-Oxoglutarate <=> Oxaloacetate + L-Glutamate (R00355, EC 2.6.1.1). Catalysed by aspartate aminotransferase, cytoplasmic: PpBr36_03441, PpBr36_04641; aspartate aminotransferase, mitochondrial: PpBr36_06126.
3. L-Aspartate <=> Oxaloacetate. Reaction R00355 (PpBr36_03441, PpBr36_04641, PpBr36_06126), as in step 2 of module M00170.
4. Oxaloacetate => Phosphoenolpyruvate. ATP + Oxaloacetate <=> ADP + Phosphoenolpyruvate + CO2 (R00341, EC 4.1.1.49). Catalysed by phosphoenolpyruvate carboxykinase (ATP): PpBr36_08719.

Further reactions:
Oxaloacetate => (S)-Malate. (S)-Malate + NAD+ <=> Oxaloacetate + NADH + H+ (R00342, EC 1.1.1.37). Catalysed by malate dehydrogenase: PpBr36_00506.
Pyruvate <=> L-Alanine. L-Alanine + 2-Oxoglutarate <=> Pyruvate + L-Glutamate (R00258, EC 2.6.1.2). Catalysed by alanine transaminase: PpBr36_06098.
(S)-Malate <=> Pyruvate + CO2. (S)-Malate + NADP+ <=> Pyruvate + CO2 + NADPH + H+ (R00216, EC 1.1.1.40). Catalysed by malate dehydrogenase (oxaloacetate-decarboxylating)(NADP+): PpBr36_01603.
